One subsystem of EMBL GEMs Saccharomonospora viridis DSM 43017, a genome-scale metabolic model of Saccharomonospora viridis DSM 43017: 3 reactions and 1 gene.
The model file names no subsystems; reactions are grouped by the subsystem or pathway that their identifiers have in BiGG, VMH, KEGG or MetaCyc, so a group may be only a fragment of its pathway.

- Alpha-D-Galactose 1-phosphate + H+ + UTP ⇌ Diphosphate + UDPgalactose in the cytosol. Galactose 1 phosphate uridylyltransferase (EC 2.7.7.64), encoded by WP_037312723.1.
- H2O + Tryptophanyl-beta-D-glucuronide → D-Glucuronate + H+ + L-Tryptophan in the cytosol. Beta-glucuronidase (tryptophanyl), no gene assigned.
- L-Tryptophan + UDP-D-glucuronate ⇌ UDP + Tryptophanyl-beta-D-glucuronide in the cytosol. Glucuronosyltransferase (tryptophanyl), no gene assigned.

Subsystem: Galactose metabolism